L-arabinan degradation in Cladophialophora carrionii

Class: Glycan metabolism. Proteins placed by automatic annotation (unreviewed entries).

Other members. Genes: abfC (CLCR_10083, A0A1C1CZ35)
